Pathway: Maturity onset diabetes of the young - Budorcas taxicolor (takin)
KEGG pathway btax04950
Organism: Budorcas taxicolor (takin) (Eukaryotes > Animals > Mammals > Artiodactyla)
Derived from the reference map by orthology, which does not show that the pathway is active here.
Class: Human Diseases > Endocrine and metabolic disease

About 2-5% of type II diabetic patients suffer from a monogenic disease with autosomal dominant inheritance. This monogenic form of type II diabetes is called maturity onset diabetes of the young (MODY). We now know that MODY is caused by heterozygous mutations in at least five genes encoding transcription factors: HNF4alpha (MODY1), HNF1alpha (MODY3), PDX1 (MODY4), HNF1beta (MODY5) and NEUROD1 (MODY6). MODY2, which is so far the only subtype not related to a transcription factor, is caused by mutations in the glucokinase gene. Mutations of MODY transcription factor genes lead to abnormal expression of genes involved in pancreatic islet development and metabolism.

Interactions and regulation (reference wiring, genes placed by orthology)
* HHEX acts indirectly on PDX1.
* PDX1 induces expression of NR5A2.
* MNX1 acts indirectly on PDX1.
* ONECUT1 induces expression of PDX1.
* ONECUT1 induces expression of HNF1B and NEUROG3.
* NEUROG3 induces expression of NKX2-2, PAX6, PAX4 and NEUROD1.
* NKX2-2 acts indirectly on NKX6-1.
* HES1 inhibits NEUROG3.
* FOXA2 induces expression of PDX1.
* PDX1 induces expression of NKX6-1 and HNF4A.
* HNF4A induces expression of PKLR and SLC2A2.
* MAFA induces expression of PDX1 and INS.
* PAX6 induces expression of PDX1, IAPP, GCK and INS.
* HNF1A induces expression of HNF4A, HNF4G and FOXA3.
* NKX2-2 induces expression of INS, GCK and IAPP.
* NEUROD1 induces expression of INS, GCK and IAPP.

Genes
* NEUROD1 (128043621): neurogenic differentiation factor 1 [K08033]
* BHLHA15 (128043798): class A basic helix-loop-helix protein 15 [K08040]
* PKLR (128044425): pyruvate kinase PKLR [K12406; EC 2.7.1.40]
* GCK (128046290): hexokinase-4 [K12407; EC 2.7.1.2]
* PAX4 (128046308): LOW QUALITY PROTEIN: paired box protein Pax-4 [K08032]
* HES1 (128046848): transcription factor HES-1 [K06054]
* MNX1 (128046996): motor neuron and pancreas homeobox protein 1 [K08025]
* NEUROG3 (128049020): neurogenin-3 [K08028]
* IAPP (128049039): islet amyloid polypeptide [K08039]
* NKX6-1 (128049936): homeobox protein Nkx-6.1 [K08030]
* SLC2A2 (128050075): solute carrier family 2, facilitated glucose transporter member 2 [K07593]
* RFX6 (128053408): DNA-binding protein RFX6 [K19521]
* ONECUT1 (128054516): hepatocyte nuclear factor 6 [K08026]
* PDX1 (128057849): pancreas/duodenum homeobox protein 1 [K07594]
* HNF4A (128058426): hepatocyte nuclear factor 4-alpha [K07292]
* FOXA2 (128058712): hepatocyte nuclear factor 3-beta [K08035]
* NKX2-2 (128058792): homeobox protein Nkx-2.2 [K08029]
* HNF4G (128059381): hepatocyte nuclear factor 4-gamma [K08037]
* MAFA (128059453): transcription factor MafA [K07595]
* PAX6 (128060318): LOW QUALITY PROTEIN: paired box protein Pax-6 [K08031]
* NR5A2 (128061654): nuclear receptor subfamily 5 group A member 2 [K08027]
* HNF1A (128062372): hepatocyte nuclear factor 1-alpha [K08036]
* FOXA3 (128064157): hepatocyte nuclear factor 3-gamma [K08038]
* HNF1B (128064792): hepatocyte nuclear factor 1-beta [K08034]
* HHEX (128068074): hematopoietically-expressed homeobox protein HHEX [K08024]
* INS (128069208): insulin [K04526]

Diseases
* Maturity onset diabetes of the young (MODY) (H00410)

Related pathways
* Insulin signaling pathway; Type II diabetes mellitus
